DNA replication in Pedobacter frigidisoli

Class: Genetic information processing. Proteins placed by automatic annotation (unreviewed entries).

Member: ribonucleoside-diphosphate reductase (EC 1.17.4.1). Genes: EZ449_14515 (A0A4R0NZ03), EZ449_14510 (A0A4R0P2R3)
  a 2'-deoxyribonucleoside 5'-diphosphate + [thioredoxin]-disulfide + H2O = a ribonucleoside 5'-diphosphate + [thioredoxin]-dithiol [RHEA:23252]
